Cell wall organisation > Casparian strip formation
Salvia bowleyana, MapMan bin assignment (PLAZA 5.0)

Identifier: 21.10
Parent bin: Cell wall organisation
Child terms with annotated genes: Cell wall organisation > Casparian strip formation > regulatory protein (MYB36) (2); Cell wall organisation > Casparian strip formation > regulatory protein (ESB1) (1); Cell wall organisation > Casparian strip formation > lignin polymerization scaffold protein (CASP) (6)

Cell wall organisation > Casparian strip formation > regulatory protein (MYB36) (2):
SalBow1G7808, SalBow6G6456

Cell wall organisation > Casparian strip formation > regulatory protein (ESB1) (1):
SalBow3G3626

Cell wall organisation > Casparian strip formation > lignin polymerization scaffold protein (CASP) (6):
SalBow1G3779, SalBow1G8384, SalBow2G0794, SalBow3G0022, SalBow3G3158, SalBow6G3293
